L-alanine degradation via dehydrogenase pathway in [Bacillus] selenitireducens MLS10

Class: Amino-acid degradation. Proteins placed by automatic annotation (unreviewed entries).

Sub-pathway: NH(3) and pyruvate from L-alanine
Step 1 of 1: alanine dehydrogenase (EC 1.4.1.1). Genes: Bsel_1481 (D6XT57)
  L-alanine + NAD(+) + H2O = pyruvate + NH4(+) + NADH + H(+) [RHEA:18405]
